Organism: Brachypodium distachyon
Source: MapMan bin assignment (PLAZA 5.0)

Genes assigned to this bin (1):
- LOC100836741 (cytochrome b-c1 complex subunit 8)

MapMan bin: Cellular respiration > oxidative phosphorylation > cytochrome c reductase complex > component QCR8
Identifier: 2.4.3.7
Parent bin: Cellular respiration > oxidative phosphorylation > cytochrome c reductase complex
